# Phosphotransferase system (PTS) - Streptomyces sirii
KEGG pathway ssir02060
Organism: Streptomyces sirii (Prokaryotes > Bacteria > Actinomycetota > Streptomyces)
Projected from a reference pathway through KEGG orthologs, so not all of it need apply to this organism.
Only part of this genome's gene assignments is listed here.
Class: Environmental Information Processing > Membrane transport

## Interactions and regulation (reference wiring, genes placed by orthology)
- pfkB is linked to beta-D-Fructose 1,6-bisphosphate (relation type not given).

## Genes
- pfkB (WAB15_17780): 1-phosphofructokinase [K00882; EC 2.7.1.56]
- ptsP (WAB15_06615): phosphoenolpyruvate-protein phosphotransferase (PTS system enzyme I) [K08483; EC 2.7.3.9]
